Protoheme biosynthesis in Jiangella aurantiaca

Class: Porphyrin-containing compound metabolism. Proteins placed by automatic annotation (unreviewed entries).

Member: coproporphyrinogen III oxidase (coproporphyrin-forming) (EC 1.3.3.15). Genes: hemG (E1262_05125, A0A4R5AN82)
  coproporphyrinogen III + 3 O2 = coproporphyrin III + 3 H2O2 [RHEA:43436]
Member: coproporphyrin ferrochelatase (EC 4.99.1.9). Genes: cpfC (E1262_05315, A0A4R5AGL6)
  Fe-coproporphyrin III + 2 H(+) = coproporphyrin III + Fe(2+) [RHEA:49572]
